Pathway: Other glycan degradation - Bos javanicus (banteng)
KEGG pathway bjv00511
Organism: Bos javanicus (banteng) (Eukaryotes > Animals > Mammals > Artiodactyla)
The steps and any description are KEGG's general ones. This genome's genes are matched to them by orthology.
Only part of this genome's gene assignments is listed here.
Class: Metabolism > Glycan biosynthesis and metabolism

Genes
NEU1 (133236885): sialidase-1 [K01186; EC 3.2.1.18]
MAN2C1 (133234356): alpha-mannosidase [K01191; EC 3.2.1.24]
MANBA (133249307): beta-mannosidase [K01192; EC 3.2.1.25]
GBA1 (133239730): glucosylceramidase [K01201; EC 3.2.1.45]
FUCA1 (133233489): alpha-L-fucosidase [K01206; EC 3.2.1.51]
FUCA2 (133254110): alpha-L-fucosidase [K01206; EC 3.2.1.51]
ENGASE (133231445): mannosyl-glycoprotein endo-beta-N-acetylglucosaminidase [K01227; EC 3.2.1.96]
GLB1 (133235019): beta-galactosidase [K12309; EC 3.2.1.23]
MAN2B1 (133250593): lysosomal alpha-mannosidase [K12311; EC 3.2.1.24]
NEU3 (133226853): sialidase-2/3/4 [K12357; EC 3.2.1.18]
NEU4 (133245011): sialidase-2/3/4 [K12357; EC 3.2.1.18]
NEU2 (133245371): sialidase-2/3/4 [K12357; EC 3.2.1.18]
HEXD (133232692): hexosaminidase [K14459; EC 3.2.1.52]
GBA2 (133253297): non-lysosomal glucosylceramidase [K17108; EC 3.2.1.45]
